4-hydroxyphenylacetate degradation in Xenorhabdus nematophila ATCC 19061

Class: Aromatic compound metabolism. Proteins placed by automatic annotation (unreviewed entries).

Sub-pathway: pyruvate and succinate semialdehyde from 4-hydroxyphenylacetate
Step 1 of 7: flavin reductase (NADH) (EC 1.5.1.36). Genes: ycdH (XNC1_0810, D3VKC9)
  a reduced flavin + NAD(+) = an oxidized flavin + NADH + 2 H(+) [RHEA:31303]
